Chlorophyll biosynthesis in Sesamum indicum

Class: Porphyrin-containing compound metabolism. Proteins placed by automatic annotation (unreviewed entries).

Member: protochlorophyllide reductase (EC 1.3.1.33). Genes: LOC105155219 (A0A6I9SQW6), LOC105167364 (A0A6I9TLU1), LOC105174749 (A0A6I9UBI3), LOC105177016 (A0A6I9UI18)
  chlorophyllide a + NADP(+) = protochlorophyllide a + NADPH + H(+) [RHEA:11132]
Member: magnesium chelatase (EC 6.6.1.1). Genes: LOC105163649 (A0A6I9TA58), LOC105167870 (A0A6I9TR44), LOC105175613 (A0A6I9UEQ0)
  protoporphyrin IX + Mg(2+) + ATP + H2O = Mg-protoporphyrin IX + ADP + phosphate + 3 H(+) [RHEA:13961]
Member: glutamate-1-semialdehyde 2,1-aminomutase (EC 5.4.3.8). Genes: LOC105156088 (A0A6I9SKY7)
  (S)-4-amino-5-oxopentanoate = 5-aminolevulinate [RHEA:14265]
Member: magnesium-protoporphyrin IX monomethyl ester (oxidative) cyclase (EC 1.14.13.81). Genes: LOC105155783 (A0A6I9SKW5), LOC105162815 (A0A6I9TEU0)
  Mg-protoporphyrin IX 13-monomethyl ester + 3 NADPH + 3 O2 + 2 H(+) = 3,8-divinyl protochlorophyllide a + 3 NADP(+) + 5 H2O [RHEA:33235]
Member: 3,8-divinyl protochlorophyllide a 8-vinyl-reductase (NADPH) (EC 1.3.1.75). Genes: LOC105171428 (A0A6I9TXC6)
  protochlorophyllide a + NADP(+) = 3,8-divinyl protochlorophyllide a + NADPH + H(+) [RHEA:48884]
Other members. Genes: LOC105161244 (A0A6I9T989), LOC105166860 (A0A6I9TTR2)
